# beta-Lactam resistance - Bathymodiolus thermophilus thioautotrophic gill symbiont
KEGG pathway bthg01501
Organism: Bathymodiolus thermophilus thioautotrophic gill symbiont (Prokaryotes > Bacteria > other Gammaproteobacteria > unclassified Gammaproteobacteria)
Derived from the reference map by orthology, which does not show that the pathway is active here.
Class: Human Diseases > Drug resistance: antimicrobial

Interactions and regulation (reference wiring, genes placed by orthology):
* Key: -> activation, -| inhibition, => induced expression, =| repressed expression, --- binding, -+- dissociation, ..> indirect effect, -/- lost interaction, ... state change.
* beta-Lactam antibiotics -| MS2017_0486 [mrdA]; MS2017_0440 [ftsI]; the complex of MS2017_1026 [acrB] + MS2017_1025 [acrA] + MS2017_1131 [tolC]
* beta-Lactam antibiotics -> MS2017_1612 [ampG] (indirect effect)
* MS2017_1612 [ampG] -> MS2017_1611 [nagZ] (indirect effect)

Genes:
* MS2017_1612: MFS transporter [K08218]
* MS2017_1611: Beta-hexosaminidase [K01207; EC 3.2.1.52]
* MS2017_1025: RND family efflux transporter MFP subunit [K03585]
* MS2017_1026: Acriflavin resistance protein [K18138]
* MS2017_1131: Outer membrane protein-like protein [K12340]
* MS2017_0486: Penicillin-binding protein 2 [K05515; EC 3.4.16.4]
* MS2017_0440: Cell division protein FtsI [K03587; EC 3.4.16.4]
